Gut microbiome atlas model msp_0297: Reactions with no subsystem (part 2 of 2)
Organism: Anaerotruncus sp. AT3 (metagenomic species pangenome msp_0297)
336 reactions.

169. Taurodeoxycholate amidohydrolase, EC 3.5.1.24
   H2O + Taurodeoxycholate <=> Taurine + Deoxycholate  (cytosol)

170. ATP:L-methione S-adenosyltransferase, EC 2.5.1.6
   H2O + ATP + Selenomethionine <=> Phosphate + PPi + Se-Adenosylselenomethionine  (cytosol)

171. rxn03282, EC 1.1.1.1
   NAD + 5beta-Cholestane-3alpha,7alpha,26-triol <=> NADH + H+ + 3alpha,7alpha-Dihydroxy-5beta-cholestan-26-al  (cytosol)

172. Undecaprenyl-diphospho-N-acetylmuramoyl-(N-acetylglucosamine)-, EC 6.3.1.2
   ATP + NH3 + Undecaprenyl-diphospho-N-acetylmuramoyl--N-acetylglucosamine-L-ala-D-glu-meso-2-6-diaminopimeloyl-D-ala-D-ala => ADP + Phosphate + H+ + Undecaprenyl-diphospho-N-acetylmuramoyl-(N-acetylglucosamine)-L-alanyl-D-glutaminyl-meso-2,6-diaminopimeloyl-D-alanyl-D-alanine  (cytosol)

173. L-Alanyl-tRNA:UDP-N-acetylmuramoyl-L-alanyl-D-glutamyl-L-lysyl-D-, EC 2.3.2.10
   Undecaprenyl-diphospho-N-acetylmuramoyl-(N-acetylglucosamine)-L-alanyl-D-glutaminyl-meso-2,6-diaminopimeloyl-D-alanyl-D-alanine + 5 Glycyl-tRNA(Gly) => 5 H+ + Undecaprenyl-diphospho-N-acetylmuramoyl-(N-acetylglucosamine)-L- alanyl-D-glutaminyl-meso-2,6-diaminopimeloyl-(glycyl)5-D-alanyl-D- alanine + 5 tRNA(Gly)  (cytosol)

174. L-Alanyl-tRNA:UDP-N-acetylmuramoyl-L-alanyl-D-glutamyl-L-lysyl-D-, EC 2.3.2.10
   4 H+ + Undecaprenyl-diphospho-N-acetylmuramoyl-(N-acetylglucosamine)-L- alanyl-D-isoglutaminyl-L-lysyl-(glycyl)5-D-alanyl-D-alanine + 5 tRNA(Gly) => Undecaprenyl-diphospho-N-acetylmuramoyl-(N-acetylglucosamine)-L-alanyl-D-isoglutaminyl-L-lysyl-D-alanyl-D-alanine + 5 Glycyl-tRNA(Gly)  (cytosol)

175. L-Alanyl-tRNA:UDP-N-acetylmuramoyl-L-alanyl-D-glutamyl-L-lysyl-D-, EC 2.3.2.10
   Undecaprenyl-diphospho-N-acetylmuramoyl-(N-acetylglucosamine)-L-alanyl-D-glutaminyl-L-lysyl-D-alanyl-D-alanine + 5 Glycyl-tRNA(Gly) => 5 H+ + Undecaprenyl-diphospho-N-acetylmuramoyl-(N-acetylglucosamine)-L- alanyl-D-glutaminyl-L-lysyl-(glycyl)5-D-alanyl-D-alanine + 5 tRNA(Gly)  (cytosol)

176. Gal-beta1->3GalNAc-beta1->4Gal-beta1->4Glc-beta1->1'Cer, EC 3.2.1.23
   H2O + GA1 => Galactose + GA2  (cytosol)

177. beta-D-Galactosyl-1,4-beta-D-glucosylceramide, EC 3.2.1.52
   H2O + GA2 => N-Acetyl-D-chondrosamine + LacCer  (cytosol)

178. Acylneuraminyl hydrolase, EC 3.2.1.18
   H2O + GQ1 => Neu5Ac + GT1b  (cytosol)

179. rxn03467, EC 3.2.1.18
   H2O + GT1b => Neu5Ac + GD1b  (cytosol)

180. rxn03548, EC 1.1.1.1
   trans-3-Chloro-2-propene-1-ol => 2 H+ + 3-Chloroallyl aldehyde  (cytosol)

181. rxn03549, EC 1.1.1.1
   cis-3-Chloro-2-propene-1-ol => 2 H+ + 3-Chloroallyl aldehyde  (cytosol)

182. trans-hexaprenyltranstransferase, EC 2.5.1.30
   Isopentenyldiphosphate + all-trans-Hexaprenyl diphosphate => PPi + all-trans-Heptaprenyl diphosphate  (cytosol)

183. UDPMurAc(oyl-L-Ala-D-gamma-Glu-L-Lys-D-Ala-D-Ala):undecaprenyl-, EC 2.7.8.13
   Undecaprenylphosphate + UDP-N-acetylmuramoyl-L-alanyl-D-glutamyl-L-lysyl-D-alanyl-D-alanine <=> UMP + N-acetylmuramoyl-L-alanyl-D-glutamyl-L-lysyl-D-alanyl-D-alanine-diphosphoundecaprenol  (cytosol)

184. UDP-N-acetylglucosamine-N-acetylmuramyl-(pentapeptide)pyrophosphoryl-undecaprenol N-acetylglucosamine transferase, EC 2.4.1.227
   UDP-N-acetylglucosamine + N-acetylmuramoyl-L-alanyl-D-glutamyl-L-lysyl-D-alanyl-D-alanine-diphosphoundecaprenol <=> UDP + Undecaprenyl-diphospho-N-acetylmuramoyl-(N-acetylglucosamine)-L-alanyl-D-glutamyl-L-lysyl-D-alanyl-D-alanine  (cytosol)

185. Undecaprenyl-diphospho-N-acetylmuramoyl-(N-acetylglucosamine)-, EC 6.3.1.2
   ATP + NH3 + Undecaprenyl-diphospho-N-acetylmuramoyl-(N-acetylglucosamine)-L-alanyl-D-glutamyl-L-lysyl-D-alanyl-D-alanine => ADP + Phosphate + H+ + Undecaprenyl-diphospho-N-acetylmuramoyl-(N-acetylglucosamine)-L-alanyl-D-glutaminyl-L-lysyl-D-alanyl-D-alanine  (cytosol)

186. L-iditol:NAD+ 2-oxidoreductase, EC 1.1.1.14
   NADH + H+ + L-Sorbose => NAD + L-Iditol  (cytosol)

187. di-trans,poly-cis-decaprenyl-diphosphate:isopentenyl-diphosphate, EC 2.5.1.31
   Isopentenyldiphosphate + all trans Decaprenyl diphosphate => PPi + Bactoprenyl diphosphate  (cytosol)

188. murein polymerizing transglycosylase 2 (three linked units)
   Undecaprenyl-diphospho-N-acetylmuramoyl--N-acetylglucosamine-L-ala-D-glu-meso-2-6-diaminopimeloyl-D-ala-D-ala + two linked disacharide pentapeptide murein units (uncrosslinked, middle of chain) <=> Bactoprenyl diphosphate + three linked disacharide pentapeptide murein units (uncrosslinked, middle of chain)  (cytosol)

189. murein crosslinking transpeptidase 1A:(A2pm->D-ala) (periplasm)
   three linked disacharide pentapeptide murein units (uncrosslinked, middle of chain) <=> 2 D-Alanine + three disacharide linked murein units (pentapeptide crosslinked tetrapeptide (A2pm->D-ala) tetrapeptide corsslinked tetrapeptide (A2pm->D-ala)) (middle of chain)  (cytosol)

190. murein D,D-carboxypeptidase (murein5px4p) (periplasm), EC 3.4.16.4
   H2O + two disacharide linked murein units, pentapeptide crosslinked tetrapeptide (A2pm->D-ala) (middle of chain) <=> D-Alanine + two disacharide linked murein units, tetrapeptide corsslinked tetrapeptide (A2pm->D-ala) (middle of chain)  (cytosol)

191. murein D,D-carboxypeptidase (murein5px4px4p) (periplasm), EC 3.4.16.4
   H2O + three disacharide linked murein units (pentapeptide crosslinked tetrapeptide (A2pm->D-ala) tetrapeptide corsslinked tetrapeptide (A2pm->D-ala)) (middle of chain) <=> D-Alanine + three disacharide linked murein units (tetrapeptide crosslinked tetrapeptide (A2pm->D-ala) & tetrapeptide corsslinked tetrapeptide (A2pm->D-ala)) (middle of chain)  (cytosol)

192. murein D,D-carboxypeptidase (murein5p5p) (periplasm), EC 3.4.16.4
   H2O + two linked disacharide pentapeptide murein units (uncrosslinked, middle of chain) <=> D-Alanine + two linked disacharide pentapeptide and tetrapeptide murein units (uncrosslinked, middle of chain)  (cytosol)

193. murein D,D-carboxypeptidase (murein5p4p) (periplasm), EC 3.4.16.4
   H2O + two linked disacharide pentapeptide and tetrapeptide murein units (uncrosslinked, middle of chain) <=> D-Alanine + two linked disacharide tetrapeptide murein units (uncrosslinked, middle of chain)  (cytosol)

194. murein D,D-carboxypeptidase (murein5p3p) (periplasm), EC 3.4.16.4
   H2O + two linked disacharide pentapeptide and tripeptide murein units (uncrosslinked, middle of chain) <=> D-Alanine + two linked disacharide tetrapeptide and tripeptide murein units (uncrosslinked, middle of chain)  (cytosol)

195. murein L,D-carboxypeptidase (murein4p3p) (periplasm), EC 3.4.17.13
   H2O + two linked disacharide tetrapeptide and tripeptide murein units (uncrosslinked, middle of chain) <=> D-Alanine + two linked disacharide tripeptide murein units (uncrosslinked, middle of chain)  (cytosol)

196. murein D,D-endopeptidase (murein5px4p) (periplasm)
   H2O + two disacharide linked murein units, pentapeptide crosslinked tetrapeptide (A2pm->D-ala) (middle of chain) <=> two linked disacharide pentapeptide and tetrapeptide murein units (uncrosslinked, middle of chain)  (cytosol)

197. 5'-ribonucleotide phosphohydrolase, EC 3.1.3.5
   H2O + 5'-Ribonucleotide => Phosphate + H+ + Ribonucleoside  (cytosol)

198. D-glucitol:NADP+ oxidoreductase, EC 1.1.1.289
   NADPH + H+ + L-Sorbose => NADP + Sorbitol  (cytosol)

199. APSPTi, EC 1.8.4.10
   APS + trdrd => AMP + Sulfite + trdox  (cytosol)

200. cysteine synthase (Thiosulfate), EC 4.2.99.8, 2.5.1.47, 2.5.1.49
   H2S2O3 + O-Acetyl-L-serine + trdrd => Acetate + Sulfite + L-Cysteine + trdox  (cytosol)

201. Chloride:hydrogen-peroxide oxidoreductase, EC 1.11.1.10
   H2O2 + 2 Cl- + 2 RH <=> 2 H2O + 2 RCl  (cytosol)

202. chloride:hydrogen-peroxide oxidoreductase, EC 1.11.1.10
   H2O2 + Cl- + RH <=> 2 H2O + RCl  (cytosol)

203. Acyl-CoA hydrolase, EC 3.1.2.18, 3.1.2.19, 3.1.2.20
   H2O + Acyl-CoA => CoA + Carboxylic acid + H+  (cytosol)

204. Secondary_alcohol:NAD+ oxidoreductase, EC 1.1.1.1
   NADH + H+ + Ketone => NAD + Secondary alcohol  (cytosol)

205. primary_alcohol:NADP+ oxidoreductase, EC 1.1.1.2, 1.1.1.71
   NADPH + H+ + RCHO => NADP + 1-Alcohol  (cytosol)

206. Orthophosphoric-monoester phosphohydrolase (alkaline optimum), EC 3.1.3.1, 3.1.3.2
   H2O + Phosphate monoester => Phosphate + Alcohol + H+  (cytosol)

207. Dethiobiotin:sulfur sulfurtransferase, EC 2.8.1.6
   2 S-Adenosyl-L-methionine + S + Dethiobiotin => 2 L-Methionine + BIOT + 2 5'-Deoxyadenosine  (cytosol)

208. Formate acetyltransferase-glycine, EC 1.97.1.4
   S-Adenosyl-L-methionine + Dihydroflavodoxin + [Formate C-acetyltransferase]-glycine <=> L-Methionine + 5'-Deoxyadenosine + Flavodoxin semiquinone + [Formate C-acetyltransferase]-glycin-2-yl radical  (cytosol)

209. Aminotransferase
   L-Methionine + 3MOP <=> L-Isoleucine + 4-methylthio 2-oxobutyrate  (cytosol)

210. L-Histidinal:NAD+ oxidoreductase, EC 1.1.1.23
   2 NADH + H+ + L-Histidine => H2O + 2 NAD + L-Histidinal  (cytosol)

211. (S)-2-Hydroxy-acid:oxygen 2-oxidoreductase, EC 1.1.3.15
   O2 + (S)-2-Hydroxyacid => H2O2 + 2-Oxo acid  (cytosol)

212. rxn05778, EC 1.4.1.1, 1.4.1.2, 1.4.1.3, 1.4.1.4, 1.4.1.5, 1.4.1.7, 1.4.1.8, 1.4.1.9, 1.4.1.10, 1.4.1.12, 1.4.1.15, 1.4.1.19, 1.4.1.20
   NADH + NH3 + 2-Oxo acid => H2O + NAD + alpha-Amino acid  (cytosol)

213. rxn05779, EC 1.4.1.1, 1.4.1.2, 1.4.1.3, 1.4.1.4, 1.4.1.5, 1.4.1.7, 1.4.1.8, 1.4.1.9, 1.4.1.10, 1.4.1.12, 1.4.1.15, 1.4.1.19, 1.4.1.20
   NADPH + NH3 + 2-Oxo acid => H2O + NADP + alpha-Amino acid  (cytosol)

214. 2,3-Dimethylmalate pyruvate-lyase, EC 4.1.3.32
   (2R,3S)-2,3-Dimethylmalate => Pyruvate + Propionate  (cytosol)

215. triacylglycerol acylhydrolase, EC 3.1.1.3, 3.1.1.34, 3.1.1.79
   H2O + Triglyceride => Carboxylic acid + H+ + 1,2-Diacyl-sn-glycerol  (cytosol)

216. 1,2-Diacyl-sn-glycerol acylhydrolase, EC 3.1.1.3
   H2O + 1,2-Diacyl-sn-glycerol => Carboxylic acid + H+ + 2-Glyceride  (cytosol)

217. NADH:ubiquinone oxidoreductase, EC 1.6.5.3
   NADH + H+ + Q => NAD + QH2  (cytosol)

218. Protein-tyrosine-phosphate phosphohydrolase, EC 3.1.3.48
   H2O + Protein tyrosine phosphate => Phosphate + H+ + Protein tyrosine  (cytosol)

219. Hydorogen-peroxide:hydrogen-peroxide oxidoreductase, EC 1.11.1.6
   2 O2 + 2 3-Hydroxyanthranilate => 2 H2O2 + 2 H+ + Cinnavalininate  (cytosol)

220. rxn06285, EC 2.1.1.72
   S-Adenosyl-L-methionine + DNA adenine => S-Adenosyl-homocysteine + H+ + DNA 6-methylaminopurine  (cytosol)

221. tRNA-uridine uracilmutase, EC 5.4.99.12
   tRNA uridine => tRNA pseudouridine  (cytosol)

222. alpha-L-fucoside fucohydrolase, EC 3.2.1.51
   H2O + alpha-L-Fucoside => Alcohol + L-Fucose  (cytosol)

223. (3R)-3-Hydroxyacyl-CoA hydro-lyase, EC 4.2.1.17
   (R)-3-Hydroxyacyl-CoA <=> H2O + cis-2,3-Dehydroacyl-CoA  (cytosol)

224. rxn06394, EC 3.2.1.18
   H2O + GM3 => Neu5Ac + LacCer  (cytosol)

225. 5,10-Methylenetetrahydrofolate:tRNA-UpsiC, EC 2.1.1.74
   5-10-Methylenetetrahydrofolate + FADH2 + tRNA UpsiC => FAD + Tetrahydrofolate + tRNA TpsiC  (cytosol)

226. tRNA-guanine:queuine tRNA-ribosyltransferase, EC 2.4.2.29
   Base Q + tRNA guanine => H+ + Guanine + tRNA queuine  (cytosol)

227. Monocarboxylic acid amide amidohydrolase, EC 3.5.1.4
   H2O + Monocarboxylic acid amide => NH3 + Carboxylic acid  (cytosol)

228. S-(2-Hydroxyacyl)glutathione hydrolase, EC 3.1.2.6
   H2O + S-(2-Hydroxyacyl)glutathione => GSH + 2-Hydroxy carboxylate  (cytosol)

229. arsenate reductase, EC 1.20.4.1
   2 GSH + 2 H+ + Arsenate <=> H2O + Oxidized glutathione + Arsenite  (cytosol)

230. glutathione:NAD+ oxidoreductase, EC 1.8.1.7
   NADH + H+ + Oxidized glutathione => NAD + 2 GSH  (cytosol)

231. Aminoacyl-tRNA aminoacylhydrolase, EC 3.1.1.29
   H2O + N-Substituted aminoacyl-tRNA => H+ + tRNA + N-Substituted amino acid  (cytosol)

232. 2'-Deoxyribonucleoside diphosphate:oxidized-thioredoxin, EC 1.17.4.1
   trdrd + Ribonucleoside diphosphate => H2O + 2'-Deoxyribonucleoside diphosphate + trdox  (cytosol)

233. 2'-Deoxyribonucleoside triphosphate:oxydized-thioredoxin, EC 1.17.4.2
   Ribonucleoside triphosphate + trdrd => H2O + 2'-Deoxyribonucleoside triphosphate + trdox  (cytosol)

234. rxn06760, EC 3.2.1.18
   H2O + GD1a => Neu5Ac + GM1  (cytosol)

235. D-Galactosyl-N-acetyl-D-galactosaminyl-(N-acetylneuraminyl)-D-, EC 3.2.1.23
   H2O + GM1 => Galactose + GM2  (cytosol)

236. rxn06752, EC 3.2.1.18
   H2O + GM2 => Neu5Ac + GA2  (cytosol)

237. Cyanoglycoside glucohydrolase, EC 3.2.1.21
   H2O + Cyanoglycoside => D-Glucose + Cyanohydrin  (cytosol)

238. rxn06889, EC 1.1.1.1
   cis-3-Chloro-2-propene-1-ol => 2 H+ + cis-3-Chloroallyl aldehyde  (cytosol)

239. Formyl-L-methionyl peptide amidohydrolase, EC 3.5.1.88
   H2O + Formyl-L-methionyl peptide <=> Formate + H+ + Methionyl peptide  (cytosol)

240. rubredoxin:superoxide oxidoreductase, EC 1.15.1.2
   2 H+ + O2- + Reduced rubredoxin <=> H2O2 + Oxidized rubredoxin  (cytosol)

241. rxn07056, EC 3.5.1.1, 3.5.1.2, 3.5.1.3, 3.5.1.4, 3.5.1.5, 3.5.1.6, 3.5.1.12, 3.5.1.19, 3.5.1.20, 3.5.1.29, 3.5.1.30, 3.5.1.35, 3.5.1.38, 3.5.1.42, 3.5.1.43, 3.5.1.44
   H2O + Amide => NH3 + Carboxylic acid  (cytosol)

242. NADH:quinone oxidoreductase, EC 1.6.5.2
   NADH + H+ + Chinone => NAD + Quinol  (cytosol)

243. FAD AMP-lyase (cyclic-FMN-forming), EC 4.6.1.15
   AMP + Riboflavin cyclic-4',5'-phosphate => FAD  (cytosol)

244. rxn07846, EC 4.6.1.-
   2 GTP <=> 2 PPi + cdiGMP  (cytosol)

245. 3-oxoacyl-[acyl-carrier-protein] reductase (n-C12:1), EC 1.1.1.100
   NADPH + H+ + 3-oxo-cis-dodec-5-enoyl-[acyl-carrier protein] => NADP + (R)-3-hydroxy-cis-dodec-5-enoyl-[acyl-carrier protein]  (cytosol)

246. 3-oxoacyl-[acyl-carrier-protein] reductase (n-C14:1), EC 1.1.1.100
   NADPH + H+ + 3-oxo-cis-myristol-7-eoyl-[acyl-carrier protein] => NADP + (R)-3-hydroxy-cis-myristol-7-eoyl-[acyl-carrier protein]  (cytosol)

247. 3-oxoacyl-[acyl-carrier-protein] reductase (n-C16:1), EC 1.1.1.100
   NADPH + H+ + 3-oxo-cis-palm-9-eoyl-[acyl-carrier protein] => NADP + (R)-3-hydroxy-cis-palm-9-eoyl-[acyl-carrier protein]  (cytosol)

248. 3-oxoacyl-[acyl-carrier-protein] reductase (n-C18:0), EC 1.1.1.100
   NADPH + H+ + 3-Oxooctadecanoyl-[acyl-carrier protein] => NADP + R-3-Hydroxyoctadecanoyl-acyl-carrierprotein-  (cytosol)

249. 3-oxoacyl-[acyl-carrier-protein] reductase (n-C18:1), EC 1.1.1.100
   NADPH + H+ + 3-oxo-cis-vacc-11-enoyl-[acyl-carrier protein] => NADP + (R)-3-hydroxy-cis-vacc-11-enoyl-[acyl-carrier protein]  (cytosol)

250. 3-oxoacyl-[acyl-carrier-protein] reductase (n-C4:0), EC 1.1.1.100
   NADPH + H+ + Acetoacetyl-ACP => NADP + (R)-3-Hydroxyacyl-[acyl-carrier protein]  (cytosol)

251. Biotin synthase, EC 2.8.1.6
   S-Adenosyl-L-methionine + S + Dethiobiotin => L-Methionine + H+ + BIOT + 5'-Deoxyadenosine  (cytosol)

252. diacylglycerol kinase (n-C12:0), EC 2.7.1.107
   ATP + 1,2-Diacyl-sn-glycerol didodecanoyl => ADP + 1,2-didodecanoyl-sn-glycerol 3-phosphate  (cytosol)

253. diacylglycerol kinase (n-C14:0), EC 2.7.1.107
   ATP + 1,2-Diacyl-sn-glycerol ditetradecanoyl => ADP + 1,2-ditetradecanoyl-sn-glycerol 3-phosphate  (cytosol)

254. diacylglycerol kinase (n-C14:1), EC 2.7.1.107
   ATP + 1,2-Diacyl-sn-glycerol ditetradec-7-enoyl => ADP + 1,2-ditetradec-7-enoyl-sn-glycerol 3-phosphate  (cytosol)

255. diacylglycerol kinase (n-C16:0), EC 2.7.1.107
   ATP + 1,2-Diacyl-sn-glycerol dihexadecanoyl => ADP + 1,2-dihexadecanoyl-sn-glycerol 3-phosphate  (cytosol)

256. diacylglycerol kinase (n-C16:1), EC 2.7.1.107
   ATP + 1,2-Diacyl-sn-glycerol dihexadec-9-enoyl => ADP + 1,2-dihexadec-9-enoyl-sn-glycerol 3-phosphate  (cytosol)

257. diacylglycerol kinase (n-C18:0), EC 2.7.1.107
   ATP + 1,2-Diacyl-sn-glycerol dioctadecanoyl => ADP + 1,2-dioctadecanoyl-sn-glycerol 3-phosphate  (cytosol)

258. diacylglycerol kinase (n-C18:1), EC 2.7.1.107
   ATP + 1,2-Diacyl-sn-glycerol dioctadec-11-enoyl => ADP + 1,2-dioctadec-11-enoyl-sn-glycerol 3-phosphate  (cytosol)

259. 3-hydroxyacyl-CoA dehydratase (3-hydroxyoctadecanoyl-CoA), EC 4.2.1.17
   H2O + (2E)-Octadecenoyl-CoA => (S)-3-Hydroxyoctadecanoyl-CoA  (cytosol)

260. fatty-acyl-ACP hydrolase, EC 3.1.2.14
   H2O + Tetradecenoyl-ACP => H+ + ACP + tetradecenoate  (cytosol)

261. fatty-acyl-ACP hydrolase, EC 3.1.2.14
   H2O + Hexadecenoyl-ACP => H+ + ACP + hexadecenoate  (cytosol)

262. Glycerophosphodiester phosphodiesterase (Glycerophosphoserine), EC 3.1.4.46
   H2O + Glycerophosphoserine => L-Serine + Glycerol-3-phosphate  (cytosol)

263. Glycerophosphodiester phosphodiesterase (Glycerophosphoglycerol), EC 3.1.4.46
   H2O + Glycerophosphoglycerol => Glycerol-3-phosphate + Glycerol  (cytosol)

264. L-Lactate dehydrogenase (ubiquinone), EC 1.1.2.3
   L-Lactate + Ubiquinone-8 => Pyruvate + Ubiquinol-8  (cytosol)

265. L-Lactate dehydrogenase (menaquinone), EC 1.1.2.3
   L-Lactate + Menaquinone 8 => Pyruvate + Menaquinol 8  (cytosol)

266. murein L,D-carboxypeptidase (murein5px4p) (periplasm), EC 3.4.17.13
   H2O + two disacharide linked murein units, pentapeptide crosslinked tetrapeptide (A2pm->D-ala) (middle of chain) <=> Ala-Ala + two disacharide linked murein units, tripeptide crosslinked tetrapeptide (A2pm->D-ala) (middle of chain)  (cytosol)

267. murein L,D-carboxypeptidase (murein5p5p) (periplasm), EC 3.4.17.13
   H2O + two linked disacharide pentapeptide murein units (uncrosslinked, middle of chain) <=> Ala-Ala + two linked disacharide pentapeptide and tripeptide murein units (uncrosslinked, middle of chain)  (cytosol)

268. 5'-nucleotidase (dIMP), EC 3.1.3.5
   H2O + dIMP => Phosphate + H+ + Deoxyinosine  (cytosol)

269. Nucleoside triphosphate tripolyhydrolase, EC 3.1.5.1
   H2O + GTP => H+ + Guanosine + Triphosphate  (cytosol)

270. phosphoadenylyl-sulfate reductase (glutaredoxin), EC 1.8.4.8
   3-phosphoadenylylsulfate + glutaredoxin (reduced) => Adenosine 3-5-bisphosphate + Sulfite + glutaredoxin (oxidized)  (cytosol)

271. Adenosine 3',5'-bisphosphate 3'(2')-phosphohydrolase, EC 3.1.3.7
   H2O + Adenosine 3-5-bisphosphate => Phosphate + AMP + H+  (cytosol)

272. polyphosphate kinase, EC 2.7.4.1
   ATP + Phosphate + H+ <=> ADP + PPi  (cytosol)

273. UDP-N-acetyl-D-galactosamine pyrophosphohydrolase (periplasm), EC 3.6.1.45
   H2O + UDP-N-acetyl-D-galactosamine => UMP + N-Acetyl-D-galactosamine 1-phosphate  (cytosol)

274. N-acetyl-D-galactosamine 1-phosphatase (periplasm), EC 3.1.3.10
   H2O + N-Acetyl-D-galactosamine 1-phosphate => Phosphate + H+ + N-Acetyl-D-chondrosamine  (cytosol)

275. UDP-N-acetyl-D-glucosamine pyrophosphohydrolase (periplasm), EC 3.6.1.45
   H2O + UDP-N-acetylglucosamine => UMP + N-Acetyl-D-glucosamine1-phosphate  (cytosol)

276. N-acetyl-D-glucosamine 1-phosphatase (periplasm), EC 3.1.3.10
   H2O + N-Acetyl-D-glucosamine1-phosphate => Phosphate + H+ + N-Acetyl-D-glucosamine  (cytosol)

277. UDPgalactose pyrophosphohydrolase, EC 3.6.1.45
   H2O + UDP-galactose => UMP + D-Galactose 1-phosphate  (cytosol)

278. D-galactose 1-phosphatase, EC 3.1.3.10
   H2O + D-Galactose 1-phosphate => Phosphate + H+ + Galactose  (cytosol)

279. UDP-D-glucuronate pyrophosphohydrolase (periplasm), EC 3.6.1.45
   H2O + UDPglucuronate => UMP + D-Glucuronate 1-phosphate  (cytosol)

280. L-sorbitol dehydrogenase (L-sorbose-producing), EC 1.1.1.14
   NADH + H+ + L-Sorbose => NAD + D-Gulitol  (cytosol)

281. 1,4-alpha-glucan branching enzyme, EC 2.4.1.18
   Amylose <=> Glycogen  (cytosol)

282. cpd00155 phosphorylase, EC 2.4.1.1
   Phosphate + H+ + Glycogen <=> Glucose-1-phosphate + glycogen(n-1)  (cytosol)

283. glycogen phosphorylase, EC 2.4.1.1
   Phosphate + H+ + branching glycogen <=> Glucose-1-phosphate + glycogen(n-1)branch  (cytosol)

284. glycogen synthase (ADPGlc), EC 2.4.1.21
   ADPglucose + glycogen(n-1) <=> ADP + Glycogen  (cytosol)

285. 1,4-alpha-glucan branching enzyme (glycogen -> bglycogen), EC 2.4.1.18
   Glycogen <=> branching glycogen  (cytosol)

286. methyisocitrate lyase, mitochondrial, EC 4.1.3.30
   2-Methylcitrate => Pyruvate + Succinate  (cytosol)

287. glutamate-5-semialdehyde dehydrogenase, EC 1.2.1.41
   NADH + L-Glutamyl 5-phosphate <=> NAD + Phosphate + L-Glutamate5-semialdehyde  (cytosol)

288. fatty-acyl-ACP hydrolase, EC 3.1.2.14
   H2O + Octadecynoyl-ACP => H+ + ACP + octadecynoate  (cytosol)

289. fatty-acyl-ACP hydrolase, EC 3.1.2.14
   H2O + Octadecenoyl-ACP => H+ + ACP + octadecenoate  (cytosol)

290. 3-hydroxyacyl-CoA dehydratase (3-hydroxyhexacosyl-CoA), peroxisomal, EC 4.2.1.17
   H2O + trans-Hexacos-2-enoyl-CoA <=> (S)-3-Hydroxyhexacosyl-CoA  (cytosol)

291. NADH dehydrogenase, mitochondrial, EC 1.6.99.3
   NADH + H+ + Ubiquinone-6 => NAD + Ubiquinol-6  (cytosol)

292. biotin synthase, EC 2.8.1.6
   S + Dethiobiotin => 2 H+ + BIOT  (cytosol)

293. 4-amino-5-hydroxymethyl-2-methylpyrimidine synthetase
   AIR => Phosphate + Glycolaldehyde + Toxopyrimidine  (cytosol)

294. cytosine 5-methyltransferase, EC 2.1.1.37
   S-Adenosyl-L-methionine + Cytosine => S-Adenosyl-homocysteine + H+ + 5-Methylcytosine  (cytosol)

295. alpha-amylase, EC 3.2.1.1
   Starch <=> Dextrin  (cytosol)

296. xylan 1,4-beta-xylosidase, EC 3.2.1.37
   H2O + 1,4-beta-D-Xylan <=> Xylose  (cytosol)

297. dCMP deaminase (CMP), EC 3.5.4.12
   H2O + CMP + H+ => NH3 + UMP  (cytosol)

298. NAD kinase (dTTP), EC 2.7.1.23
   NAD + TTP => NADP + dTDP  (cytosol)

299. 2,3-diketo-5-methylthio-1-phosphopentane degradation reaction
   3 H2O + 2,3-diketo5-methylthio-1-phosphopentane => Phosphate + Formate + 7 H+ + 4-methylthio 2-oxobutyrate  (cytosol)

300. cob(I)alamin adenosyltransferase, EC 2.5.1.17
   H2O + ATP + Cbl <=> Phosphate + PPi + Calomide  (cytosol)

301. CDP-glycerol:poly(glycerophosphate) glycerophosphotransferase, EC 2.7.8.12
   45 CDPglycerol + N-Acetyl-beta-D-mannosaminyl-1,4-N-acetyl-D- glucosaminyldiphosphoundecaprenol => 45 CMP + Prenol-45n teichoic acid  (cytosol)

302. isoheptadecanoyl-Diacylglycerol kinase, EC 2.7.1.107
   ATP + 1,2-Diisoheptadecanoyl-sn-glycerol => ADP + 1,2-diisoheptadecanoyl-sn-glycerol 3-phosphate  (cytosol)

303. anteisoheptadecanoyl-Diacylglycerol kinase, EC 2.7.1.107
   ATP + 1,2-Dianteisoheptadecanoyl-sn-glycerol => ADP + 1,2-dianteisoheptadecanoyl-sn-glycerol 3-phosphate  (cytosol)

304. isotetradecanoyl-Diacylglycerol kinase, EC 2.7.1.107
   ATP + 1,2-Diisotetradecanoyl-sn-glycerol => ADP + 1,2-diisotetradecanoyl-sn-glycerol 3-phosphate  (cytosol)

305. isopentadecanoyl-Diacylglycerol kinase, EC 2.7.1.107
   ATP + 1,2-Diisopentadecanoyl-sn-glycerol => ADP + 1,2-diisopentadecanoyl-sn-glycerol 3-phosphate  (cytosol)

306. anteisopentadecanoyl-Diacylglycerol kinase, EC 2.7.1.107
   ATP + 1,2-Dianteisopentadecanoyl-sn-glycerol => ADP + 1,2-dianteisopentadecanoyl-sn-glycerol 3-phosphate  (cytosol)

307. isohexadecanoyl-Diacylglycerol kinase, EC 2.7.1.107
   ATP + 1,2-Diisohexadecanoyl-sn-glycerol => ADP + 1,2-diisohexadecanoyl-sn-glycerol 3-phosphate  (cytosol)

308. palmitoyl-lipoteichoic acid synthesis (n=24), linked, unsubstituted, EC 2.7.8.12
   24 CDPglycerol + Diglucosyl-1,2 dipalmitoylglycerol => 24 CMP + Palmitoyllipoteichoic acid (n=24), linked, unsubstituted  (cytosol)

309. myristoyl-lipoteichoic acid synthesis (n=24), linked, unsubstituted, EC 2.7.8.12
   24 CDPglycerol + Diglucosyl-1,2 dimyristoylglycerol => 24 CMP + Myristoyllipoteichoic acid (n=24), linked, unsubstituted  (cytosol)

310. stearoyl-lipoteichoic acid synthesis (n=24), linked, unsubstituted, EC 2.7.8.12
   24 CDPglycerol + Diglucosyl-1,2 distearoylglycerol => 24 CMP + Stearoyllipoteichoic acid (n=24), linked, unsubstituted  (cytosol)

311. isoheptadecanoyl-lipoteichoic acid synthesis (n=24), linked, unsubstituted, EC 2.7.8.12
   24 CDPglycerol + Diglucosyl-1,2 diisoheptadecanoylglycerol => 24 CMP + Isoheptadecanoyllipoteichoic acid (n=24), linked, unsubstituted  (cytosol)

312. anteisoheptadecanoyl-lipoteichoic acid synthesis (n=24), linked, unsubstituted, EC 2.7.8.12
   24 CDPglycerol + Diglucosyl-1,2 dianteisoheptadecanoylglycerol => 24 CMP + Anteisoheptadecanoyllipoteichoic acid (n=24), linked, unsubstituted  (cytosol)

313. isotetradecanoyl-lipoteichoic acid synthesis (n=24), linked, unsubstituted, EC 2.7.8.12
   24 CDPglycerol + Diglucosyl-1,2 diisotetradecanoylglycerol => 24 CMP + Isotetradecanoyllipoteichoic acid (n=24), linked, unsubstituted  (cytosol)

314. isopentadecanoyl-lipoteichoic acid synthesis (n=24), linked, unsubstituted, EC 2.7.8.12
   24 CDPglycerol + Diglucosyl-1,2 diisopentadecanoylglycerol => 24 CMP + Isopentadecanoyllipoteichoic acid (n=24), linked, unsubstituted  (cytosol)

315. anteisopentadecanoyl-lipoteichoic acid synthesis (n=24), linked, unsubstituted, EC 2.7.8.12
   24 CDPglycerol + Diglucosyl-1,2 dianteisopentadecanoylglycerol => 24 CMP + Anteisopentadecanoyllipoteichoic acid (n=24), linked, unsubstituted  (cytosol)

316. isohexadecanoyl-lipoteichoic acid synthesis (n=24), linked, unsubstituted, EC 2.7.8.12
   24 CDPglycerol + Diglucosyl-1,2 diisohexadecanoylglycerol => 24 CMP + Isohexadecanoyllipoteichoic acid (n=24), linked, unsubstituted  (cytosol)

317. Ferrochelatase
   Protoporphyrin + Iron(II) mycobactin T <=> Heme + 2 H+ + mycobactin T  (cytosol)

318. ferrochelatase
   Fe2+ + Protoporphyrin <=> Heme + 2 H+  (cytosol)

319. Mycobactin Fe transfer
   Iron(II) mycobactin T <=> Fe2+ + mycobactin T  (cytosol)

320. 3-dehydroquinate dehydratase
   5-Dehydroquinate => H2O + 5-Dehydroshikimate  (cytosol)

321. Shikimate:NADP+ 5-oxidoreductase, EC 1.1.1.25
   NADPH + H+ + 5-Dehydroshikimate => NADP + Shikimate  (cytosol)

322. rxn11511, EC 3.5.-.-
   H2O + Fructoselysine 6-phosphate <=> L-Lysine + D-glucose-6-phosphate  (cytosol)

323. Lysyl-tRNA synthetase, EC 6.1.1.6
   ATP + L-Lysine + H+ + tRNA(Lys) => PPi + AMP + L-Lysine-tRNA (Lys)  (cytosol)

324. S-Adenosyl-L-methionine:tRNA (guanine-N1-)-methyltransferase, EC 2.1.1.31
   S-Adenosyl-L-methionine + tRNA guanine => S-Adenosyl-homocysteine + H+ + tRNA containing N1-methylguanine  (cytosol)

325. S-Adenosyl-L-methionine:tRNA (guanine-N7-)-methyltransferase, EC 2.1.1.33
   S-Adenosyl-L-methionine + tRNA guanine => S-Adenosyl-homocysteine + tRNA containing N7-methylguanine  (cytosol)

326. 3-Hydroxybutyryl-CoA-hydratase
   H2O + Crotonyl-CoA <=> 3-Hydroxybutyryl-CoA  (cytosol)

327. 3-Hydroxybutyryl-CoA-reductase
   NAD + 3-Hydroxybutyryl-CoA <=> NADH + H+ + Acetoacetyl-CoA  (cytosol)

328. ferredoxin-NADP reductase, EC 1.18.1.2
   NADP + H+ + ferrodoxin (reduced form 4:2) <=> NADPH + ferrodoxin (oxidized form 4:2)  (cytosol)

329. L-Lactate dehydrogenase (menaquinone-7), EC 1.1.2.3
   L-Lactate + Menaquinone 7 => Pyruvate + mql7  (cytosol)

330. L-Lactate dehydrogenase (methylmenaquinone-7), EC 1.1.2.3
   L-Lactate + methylmenaquinone 7 => Pyruvate + methymenaquinol 7  (cytosol)

331. NADH dehydrogenase (methylmenaquinone7 & no proton), EC 1.6.99.3
   NADH + H+ + methylmenaquinone 7 => NAD + methymenaquinol 7  (cytosol)

332. proline oxidase, EC 1.5.1.2
   L-Proline + Ubiquinone-8 => H+ + 1-Pyrroline-5-carboxylate + Ubiquinol-8  (cytosol)

333. Peptidoglycan subunit synthesis
   2 Undecaprenyl-diphospho-N-acetylmuramoyl--N-acetylglucosamine-L-ala-D-glu-meso-2-6-diaminopimeloyl-D-ala-D-ala => 2 H+ + 2 Bactoprenyl diphosphate + two linked disacharide pentapeptide murein units (uncrosslinked, middle of chain)  (cytosol)

334. [enzyme]-S-sulfanylcysteine:tRNA-uridine sulfurtransferase(ATP-hydrolysing), EC 2.8.1.4
   ATP + tRNA uridine + C15812 <=> PPi + AMP + C15811 + tRNA containing s2U  (cytosol)

335. indolepyruvate ferredoxin oxidoreductase (hydroxyphenylpyvurate)
   CoA + p-hydroxyphenylpyruvate + 2 ferredoxin (oxidized) 2[4Fe-4S] <=> CO2 + H+ + 4-Hydroxyphenylacetyl-CoA + 2 ferredoxin (reduced) 2[4Fe-4S]  (cytosol)

336. Ech Hydrogenase
   ferredoxin (reduced) 2[4Fe-4S] <=> ferredoxin (oxidized) 2[4Fe-4S]  (cytosol)